Organism: Actinocrinis puniceicyclus. Proteins placed by automatic annotation (unreviewed entries).

Sub-pathway: L-serine from 3-phospho-D-glycerate
Step 1 of 3: phosphoglycerate dehydrogenase (EC 1.1.1.95); 2-oxoglutarate reductase (EC 1.1.1.399). Genes: serA (KGA66_01930, A0A8J7WIZ3)
  (2R)-3-phosphoglycerate + NAD(+) = 3-phosphooxypyruvate + NADH + H(+) [RHEA:12641]
  (R)-2-hydroxyglutarate + NAD(+) = 2-oxoglutarate + NADH + H(+) [RHEA:49612]
Step 2 of 3: phosphoserine transaminase (EC 2.6.1.52). Genes: serC (KGA66_05645, A0A8J7WN66)
  O-phospho-L-serine + 2-oxoglutarate = 3-phosphooxypyruvate + L-glutamate [RHEA:14329]
  4-(phosphooxy)-L-threonine + 2-oxoglutarate = (R)-3-hydroxy-2-oxo-4-phosphooxybutanoate + L-glutamate [RHEA:16573]
Step 3 of 3: phosphoserine phosphatase (EC 3.1.3.3). Genes: serB (KGA66_22110, A0A8J7WQQ5)
  O-phospho-D-serine + H2O = D-serine + phosphate [RHEA:24873]
  O-phospho-L-serine + H2O = L-serine + phosphate [RHEA:21208]

Pathway: L-serine biosynthesis (amino-acid biosynthesis) in Actinocrinis puniceicyclus.
